Organism: Pirellulimonas nuda Pla175, genome GCF_007750855.1 (Planctomycetota); 5 of 12 orthologous groups of one pathway present.

- MenH, 2-succinyl-6-hydroxy-2,4-cyclohexadiene-1-carboxylate synthase (COG0596; EC 4.2.99.20): Pla175_RS12475 (WP_145285060.1, 315 aa), Pla175_RS25625 (WP_145291915.1, 290 aa)
- MenE/FadK, O-succinylbenzoic acid-CoA ligase (COG0318; EC 6.2.1.26): Pla175_RS01145 (WP_145280494.1, 1755 aa), Pla175_RS03425 (WP_145281297.1, 515 aa), Pla175_RS07300 (WP_197527325.1, 1137 aa), Pla175_RS20310 (WP_145289742.1, 556 aa), Pla175_RS22195 (WP_145290852.1, 532 aa), Pla175_RS22895 (WP_145291141.1, 2833 aa), Pla175_RS24475 (WP_145291713.1, 2021 aa)
- FadM, 1,4-dihydroxy-2-naphthoyl-CoA hydrolase (COG0824; EC 3.1.2.28): Pla175_RS08290 (WP_231954268.1, 140 aa), Pla175_RS21150 (WP_261342790.1, 129 aa), Pla175_RS21710 (WP_145290572.1, 139 aa)
- MqnA, Chorismate dehydratase (COG1427; EC 4.2.1.151): Pla175_RS10320 (WP_145283892.1, 270 aa)
- MqnD, 1,4-dihydroxy-6-naphtoate synthase (COG2107; EC 4.1.-.-): Pla175_RS25465 (WP_145291889.1, 283 aa)
Not found in this genome: MenF (COG1169), MenD (COG1165), MenC (COG1441), MenB (COG0447), MenA (COG1575), Add (COG1816), MtnN (COG0775)

Pathway or system: Menaquinone biosynthesis.
